Menaquinone biosynthesis in Fervidicoccus fontis Kam940

Class: Quinol/quinone metabolism. Proteins placed by automatic annotation (unreviewed entries).

Other members. Genes: FFONT_0763 (I0A194)
